Steroid degradation - Streptomyces ficellus
KEGG pathway sfic00984
Organism: Streptomyces ficellus (Prokaryotes > Bacteria > Actinomycetota > Streptomyces)
Derived from the reference map by orthology, which does not show that the pathway is active here.
Class: Metabolism > Xenobiotics biodegradation and metabolism

Reactions
- Cholesterol => Cholest-4-en-3-one. Cholesterol + Oxygen <=> Cholest-4-en-3-one + Hydrogen peroxide (R01459, EC 1.1.3.6). Catalysed by cholesterol oxidase: EIZ62_12625, EIZ62_24450.
- Cholest-4-en-3-one => Delta4-Dafachronic acid. Cholest-4-en-3-one + 6 Reduced ferredoxin + 6 H+ + 3 Oxygen <=> Delta4-Dafachronic acid + 6 Oxidized ferredoxin + 4 H2O (R11357, EC 1.14.15.29). Catalysed by cholest-4-en-3-one 26-monooxygenase: EIZ62_23415.
- 3-Hydroxy-9,10-secoandrosta-1,3,5(10)-triene-9,17-dione => 3,4-Dihydroxy-9,10-secoandrosta-1,3,5(10)-triene-9,17-dione. 3-Hydroxy-9,10-secoandrosta-1,3,5(10)-triene-9,17-dione + Reduced FMN + Oxygen <=> 3,4-Dihydroxy-9,10-secoandrosta-1,3,5(10)-triene-9,17-dione + FMN + H2O (R09819, EC 1.14.14.12). Catalysed by 3-hydroxy-9,10-secoandrosta-1,3,5(10)-triene-9,17-dione monooxygenase reductase component: EIZ62_18750.
- 3-[(3aS,4S,7aS)-7a-Methyl-1,5-dioxo-octahydro-1H-inden-4-yl]propanoate => 3-[(3aS,4S,7aS)-7a-Methyl-1,5-dioxo-octahydro-1H-inden-4-yl]propanoyl-CoA. ATP + 3-[(3aS,4S,7aS)-7a-Methyl-1,5-dioxo-octahydro-1H-inden-4-yl]propanoate + CoA <=> AMP + Diphosphate + 3-[(3aS,4S,7aS)-7a-Methyl-1,5-dioxo-octahydro-1H-inden-4-yl]propanoyl-CoA (R10769, EC 6.2.1.41). Catalysed by HIP---CoA ligase: EIZ62_18905.
- 3-[(3aS,4S,7aS)-7a-Methyl-1,5-dioxo-octahydro-1H-inden-4-yl]propanoyl-CoA <=> 3-[(3aS,4S,5R,7aS)-5-Hydroxy-7a-methyl-1-oxooctahydro-1H-inden-4-yl]propanoyl-CoA (R13475, EC 1.1.-.-). Catalysed by hydroxylacyl dehydrogenase: EIZ62_25030.
- 3-[(3aS,4S,5R,7aS)-5-Hydroxy-7a-methyl-1-oxooctahydro-1H-inden-4-yl]propanoyl-CoA => (2E)-3-[(3aS,4S,5R,7aS)-5-Hydroxy-7a-methyl-1-oxooctahydro-1H-inden-4-yl]prop-2-enoyl-CoA. 3-[(3aS,4S,5R,7aS)-5-Hydroxy-7a-methyl-1-oxooctahydro-1H-inden-4-yl]propanoyl-CoA + Acceptor <=> (2E)-3-[(3aS,4S,5R,7aS)-5-Hydroxy-7a-methyl-1-oxooctahydro-1H-inden-4-yl]prop-2-enoyl-CoA + Reduced acceptor (R13476, EC 1.3.99.-). Catalysed by 5OH-HIP-CoA dehydrogenase: EIZ62_18690.
- (2E)-3-[(3aS,4S,5R,7aS)-5-Hydroxy-7a-methyl-1-oxooctahydro-1H-inden-4-yl]prop-2-enoyl-CoA => 3-[(3aS,4S,5R,7aS)-5-Hydroxy-7a-methyl-1-oxooctahydro-1H-inden-4-yl]-3-hydroxypropanoyl-CoA. (2E)-3-[(3aS,4S,5R,7aS)-5-Hydroxy-7a-methyl-1-oxooctahydro-1H-inden-4-yl]prop-2-enoyl-CoA + H2O <=> 3-[(3aS,4S,5R,7aS)-5-Hydroxy-7a-methyl-1-oxooctahydro-1H-inden-4-yl]-3-hydroxypropanoyl-CoA (R13477, EC 4.2.1.-). Catalysed by enoyl-CoA hydratase: EIZ62_26695.
- 3-[(3aS,4S,5R,7aS)-5-Hydroxy-7a-methyl-1-oxooctahydro-1H-inden-4-yl]-3-hydroxypropanoyl-CoA <=> 3-[(3aS,4S,5R,7aS)-5-Hydroxy-7a-methyl-1-oxooctahydro-1H-inden-4-yl]-3-oxopropanoyl-CoA (R13478). Catalysed by 3-hydroxyl acyl-CoA dehydrogenase: EIZ62_25080.
- 3-[(3aS,4S,5R,7aS)-5-Hydroxy-7a-methyl-1-oxooctahydro-1H-inden-4-yl]-3-oxopropanoyl-CoA => Acetyl-CoA + (3aS,4S,5R,7aS)-5-Hydroxy-7a-methyl-1-oxooctahydro-1H-indene-4-carboxyl-CoA. 3-[(3aS,4S,5R,7aS)-5-Hydroxy-7a-methyl-1-oxooctahydro-1H-inden-4-yl]-3-oxopropanoyl-CoA + CoA <=> (3aS,4S,5R,7aS)-5-Hydroxy-7a-methyl-1-oxooctahydro-1H-indene-4-carboxyl-CoA + Acetyl-CoA (R13479, EC 2.3.1.16). Catalysed by acetyl-CoA acyltransferase: EIZ62_06690, EIZ62_23420, EIZ62_25040.
- (3aS,4S,5R,7aS)-5-Hydroxy-7a-methyl-1-oxooctahydro-1H-indene-4-carboxyl-CoA <=> (7aS)-7a-Methyl-1,5-dioxo-2,3,5,6,7,7a-hexahydro-1H-indene-4-carboxyl-CoA (R13480). Catalysed by hydroxylacyl dehydrogenase: EIZ62_25030; acyl-CoA dehydrogenase: EIZ62_25055.
- (7aS)-7a-Methyl-1,5-dioxo-2,3,5,6,7,7a-hexahydro-1H-indene-4-carboxyl-CoA => (3R)-2-(2-carboxyethyl)-3-methyl-6-oxocyclohex-1-ene-1-carboxyl-CoA. (7aS)-7a-Methyl-1,5-dioxo-2,3,5,6,7,7a-hexahydro-1H-indene-4-carboxyl-CoA + H2O <=> (3R)-2-(2-carboxyethyl)-3-methyl-6-oxocyclohex-1-ene-1-carboxyl-CoA (R13481, EC 4.1.-.-). Catalysed by HIEC-CoA hydrolase: EIZ62_25070.
- (3R)-2-(2-carboxyethyl)-3-methyl-6-oxocyclohex-1-ene-1-carboxyl-CoA => 9-Carboxy-6-methyl-3,7-dioxononanoyl-CoA. (3R)-2-(2-carboxyethyl)-3-methyl-6-oxocyclohex-1-ene-1-carboxyl-CoA + H2O <=> 9-Carboxy-6-methyl-3,7-dioxononanoyl-CoA (R13482, EC 4.1.-.-). Catalysed by COCHEA-CoA hydrolase alpha subunit: EIZ62_25065; COCHEA-CoA hydrolase beta subunit: EIZ62_25060.
- 9-Carboxy-6-methyl-3,7-dioxononanoyl-CoA => Acetyl-CoA + 7-Carboxy-4-methyl-5-oxoheptanoyl-CoA. 9-Carboxy-6-methyl-3,7-dioxononanoyl-CoA + CoA <=> 7-Carboxy-4-methyl-5-oxoheptanoyl-CoA + Acetyl-CoA (R13483, EC 2.3.1.16). Catalysed by acetyl-CoA acyltransferase: EIZ62_06690, EIZ62_23420, EIZ62_25040.
- 7-Carboxy-4-methyl-5-oxoheptanoyl-CoA => (2E)-7-Carboxy-4-methyl-5-oxohept-2-enoyl-CoA. 7-Carboxy-4-methyl-5-oxoheptanoyl-CoA + Acceptor <=> (2E)-7-Carboxy-4-methyl-5-oxohept-2-enoyl-CoA + Reduced acceptor (R13484, EC 1.3.99.-). Catalysed by acyl-CoA dehydrogenase: EIZ62_25025; acyl-CoA dehydrogenase: EIZ62_25020.
- Delta4-Dafachronic acid => (25S)-3-Oxocholest-4-en-26-oyl-CoA. ATP + Delta4-Dafachronic acid + CoA <=> AMP + Diphosphate + (25S)-3-Oxocholest-4-en-26-oyl-CoA (R10770, EC 6.2.1.42). Catalysed by 3-oxocholest-4-en-26-oate---CoA ligase: EIZ62_31135.
- (25S)-3-Oxocholest-4-en-26-oyl-CoA => 3-Oxocholest-4,24-dien-26-oyl-CoA. (25S)-3-Oxocholest-4-en-26-oyl-CoA + Acceptor <=> 3-Oxocholest-4,24-dien-26-oyl-CoA + Reduced acceptor (R13463, EC 1.3.99.-). Catalysed by 3-oxocholest-4-en-26-oyl-CoA dehydrogenase alpha subunit: EIZ62_31050; 3-oxocholest-4-en-26-oyl-CoA dehydrogenase beta subunit: EIZ62_16025.
- (25R)-3-Oxocholest-4-en-26-oate => (25R)-3-Oxocholest-4-en-26-oyl-CoA. (25R)-3-Oxocholest-4-en-26-oate + ATP + CoA <=> (25R)-3-Oxocholest-4-en-26-oyl-CoA + AMP + Diphosphate (R13461, EC 6.2.1.42). Catalysed by 3-oxocholest-4-en-26-oate---CoA ligase: EIZ62_31135.
- (25R)-3-Oxocholest-4-en-26-oyl-CoA <=> (25S)-3-Oxocholest-4-en-26-oyl-CoA (R13462, EC 5.1.99.4). Catalysed by alpha-methylacyl-CoA racemase: EIZ62_03945, EIZ62_04590.
- 3,24-Dioxocholest-4-en-26-oyl-CoA => Propanoyl-CoA + 3-Oxochol-4-en-24-oyl-CoA. 3,24-Dioxocholest-4-en-26-oyl-CoA + CoA <=> 3-Oxochol-4-en-24-oyl-CoA + Propanoyl-CoA (R13467, EC 2.3.1.16). Catalysed by acetyl-CoA acyltransferase: EIZ62_06690, EIZ62_23420, EIZ62_25040.
- 3-Oxochol-4,22-dien-24-oyl-CoA => (22S)-Hydroxy-3-oxochol-4-en-24-oyl-CoA. 3-Oxochol-4,22-dien-24-oyl-CoA + H2O <=> (22S)-Hydroxy-3-oxochol-4-en-24-oyl-CoA (R13469). Catalysed by 3-oxochol-4,22-dien-24-oyl-CoA hydratase (S-form): EIZ62_23535.
- (22S)-Hydroxy-3-oxochol-4-en-24-oyl-CoA => 3,22-Dioxochol-4-en-24-oyl-CoA. (22S)-Hydroxy-3-oxochol-4-en-24-oyl-CoA + NAD+ <=> 3,22-Dioxochol-4-en-24-oyl-CoA + NADH + H+ (R13470, EC 1.1.1.-). Catalysed by (22S)-hydroxy-3-oxochol-4-en-24-oyl-CoA dehydrogenase: EIZ62_23545.
- 3,22-Dioxochol-4-en-24-oyl-CoA => Acetyl-CoA + 3-Oxopregnene-20-carboxyl-CoA. 3,22-Dioxochol-4-en-24-oyl-CoA + CoA <=> 3-Oxopregnene-20-carboxyl-CoA + Acetyl-CoA (R13471, EC 2.3.1.16). Catalysed by acetyl-CoA acyltransferase: EIZ62_06690, EIZ62_23420, EIZ62_25040.
- 3-Oxo-4,17-pregnadiene-20-carboxyl-CoA => 17-Hydroxy-3-oxo-4-pregnene-20-carboxyl-CoA. 3-Oxo-4,17-pregnadiene-20-carboxyl-CoA + H2O <=> 17-Hydroxy-3-oxo-4-pregnene-20-carboxyl-CoA (R13473, EC 4.2.1.-). Catalysed by 3-oxo-4,17-pregnadiene-20-carboxyl-CoA hydratase alpha subunit: EIZ62_16765; 3-oxo-4,17-pregnadiene-20-carboxyl-CoA hydratase beta subunit: EIZ62_16770.
- 17-Hydroxy-3-oxo-4-pregnene-20-carboxyl-CoA => Propanoyl-CoA + Androstenedione. 17-Hydroxy-3-oxo-4-pregnene-20-carboxyl-CoA <=> Androstenedione + Propanoyl-CoA (R13474, EC 4.1.3.-). Catalysed by 17-hydroxy-3-oxo-4-pregnene-20-carboxyl-CoA lyase: EIZ62_16775.
